Glyoxylate cycle in Kluyvera genomosp. 2

Class: Carbohydrate metabolism. Proteins placed by automatic annotation (unreviewed entries).

Sub-pathway: (S)-malate from isocitrate
Step 2 of 2: malate synthase (EC 2.3.3.9). Genes: C8256_16630 (A0A2T2XZR2)
  glyoxylate + acetyl-CoA + H2O = (S)-malate + CoA + H(+) [RHEA:18181]
